L-threonine biosynthesis in Labrys okinawensis

Class: Amino-acid biosynthesis. Proteins placed by automatic annotation (unreviewed entries).

Sub-pathway: L-threonine from L-aspartate
Step 1 of 5: aspartate kinase (EC 2.7.2.4). Genes: C5L14_28260 (A0A2S9Q4I4)
  L-aspartate + ATP = 4-phospho-L-aspartate + ADP [RHEA:23776]
Step 2 of 5: aspartate-semialdehyde dehydrogenase (EC 1.2.1.11). Genes: asd (C5L14_21430, A0A2S9Q864)
  L-aspartate 4-semialdehyde + phosphate + NADP(+) = 4-phospho-L-aspartate + NADPH + H(+) [RHEA:24284]
Step 4 of 5: homoserine kinase (EC 2.7.1.39). Genes: thrB (C5L14_13210, A0A2S9QDY6)
  L-homoserine + ATP = O-phospho-L-homoserine + ADP + H(+) [RHEA:13985]
Step 5 of 5: threonine synthase (EC 4.2.3.1). Genes: C5L14_13145 (A0A2S9QDX6)
  O-phospho-L-homoserine + H2O = L-threonine + phosphate [RHEA:10840]

Not placed at a step:
Other members. Genes: C5L14_15515 (A0A2S9QCF4)
